Organism: Chondrus crispus
Source: MapMan bin assignment (Mercator4 X4, Ensembl Plants 39)

Reactive oxygen generation (1):
- CHC_T00006216001 (hypothetical protein)

Enzymatic reactive oxygen species scavengers (6):
- CHC_T00003067001 (hypothetical protein)
- CHC_T00005214001 (hypothetical protein)
- CHC_T00005477001 (hypothetical protein)
- CHC_T00007915001 (hypothetical protein)
- CHC_T00008473001 (potential copper-zinc superoxide dismutase, CuZn SOD1)
- CHC_T00010182001 (potential copper-zinc superoxide dismutase, CuZn SOD2)

Low-molecular-weight scavengers (13):
- CHC_T00000692001 (hypothetical protein)
- CHC_T00000837001 (hypothetical protein)
- CHC_T00000930001 (hypothetical protein)
- CHC_T00001603001 (hypothetical protein)
- CHC_T00005227001 (hypothetical protein)
- CHC_T00005574001 (hypothetical protein)
- CHC_T00008487001 (5-oxo-L-prolinase)
- CHC_T00009101001 (hypothetical protein)
- CHC_T00009182001 (mannose-1-phosphate guanylyltransferase)
- CHC_T00009219001 (phosphomannomutase)
- CHC_T00009321001 (4-hydroxyphenylpyruvate dioxygenase, 4HPPD)
- CHC_T00009453001 (NAD-dependent sugar epimerase)
- CHC_T00010069001 (L-galactose dehydrogenase)

Hydrogen peroxide removal (13):
- CHC_T00009369001 (peroxiredoxin, PRX3)
- CHC_T00005150001 (hypothetical protein)
- CHC_T00006972001 (hypothetical protein)
- CHC_T00010263001 (cytochrome c peroxidase incomplete)
- CHC_T00010097001 (peroxiredoxin, PRX1)
- CHC_T00006866001 (hypothetical protein)
- CHC_T00008640001 (Ascorbate Peroxidase, APX2)
- CHC_T00003196001 (hypothetical protein)
- CHC_T00003751001 (hypothetical protein)
- CHC_T00001518001 (hypothetical protein)
- CHC_T00004712001 (hypothetical protein)
- CHC_T00005252001 (hypothetical protein)
- CHC_T00010024001 (Ascorbate Peroxidase, APX1)

Chloroplast (5):
- CHC_T00001349001 (hypothetical protein)
- ftrB (ferredoxin-thioredoxin reductase beta subunit)
- trxA (thioredoxin)
- CHC_T00008576001 (Thioredoxin TRX)
- bas1 (thiol-specific antioxidant protein)

Cytosol/mitochondrion/nucleus (2):
- CHC_T00001258001 (hypothetical protein)
- CHC_T00006120001 (hypothetical protein)

MapMan bin: Redox homeostasis
Identifier: 10
Child terms with annotated genes: Redox homeostasis > reactive oxygen generation (1); Redox homeostasis > enzymatic reactive oxygen species scavengers (6); Redox homeostasis > low-molecular-weight scavengers (13); Redox homeostasis > hydrogen peroxide removal (13); Redox homeostasis > chloroplast redox homeostasis (5); Redox homeostasis > cytosol/mitochondrion/nucleus redox homeostasis (2)
